Pathway: Propanoate metabolism - Candidatus Azobacteroides pseudotrichonymphae
KEGG pathway aps00640
Organism: Candidatus Azobacteroides pseudotrichonymphae (Prokaryotes > Bacteria > Bacteroidota > Azobacteroides)
Genes are placed on KEGG's reference pathway by orthology. The organism may not use every step.
Class: Metabolism > Carbohydrate metabolism

Propanoyl-CoA metabolism, propanoyl-CoA => succinyl-CoA (module M00741, partly present)
Step 1: Propanoyl-CoA => (S)-Methylmalonyl-CoA. Reaction R01859. No gene is listed for this step.
Step 2: (S)-Methylmalonyl-CoA <=> (R)-Methylmalonyl-CoA. (R)-Methylmalonyl-CoA <=> (S)-Methylmalonyl-CoA (R02765, EC 5.1.99.1). Catalysed by methylmalonyl-CoA/ethylmalonyl-CoA epimerase: CFPG_529.
Step 3: (R)-Methylmalonyl-CoA <=> Succinyl-CoA (R00833, EC 5.4.99.2). Catalysed by methylmalonyl-CoA mutase: CFPG_557, CFPG_558.

Further reactions
  Propanoyl phosphate <=> Propanoyl-CoA. Propanoyl-CoA + Orthophosphate <=> Propanoyl phosphate + CoA (R00921, EC 2.3.1.8). Catalysed by phosphate acetyltransferase: CFPG_108.
  Propanoate <=> Propanoyl phosphate. ATP + Propanoate <=> ADP + Propanoyl phosphate (R01353, EC 2.7.2.1). Catalysed by acetate kinase: CFPG_158.
